Lipoate biosynthesis in Zobellia galactanivorans DsiJT

Genome GCF_000973105.1 (Bacteroidota); 2 of 3 orthologous groups present.

- LipA, Lipoate synthase (COG0320; EC 2.8.1.8): ZOBGAL_RS03330 (WP_013992089.1, 291 aa)
  [[Fe-S] cluster scaffold protein carrying a second [4Fe-4S](2+) cluster] + N(6)-octanoyl-L-lysyl-[protein] + 2 oxidized [2Fe-2S]-[ferredoxin] + 2 S-adenosyl-L-methionine + 4 H(+) = [[Fe-S] cluster scaffold protein] + N(6)-[(R)-dihydrolipoyl]-L-lysyl-[protein] + 4 Fe(3+) + 2 hydrogen sulfide + 2 5'-deoxyadenosine + 2 L-methionine + 2 reduced [2Fe-2S]-[ferredoxin]
- LipB, Lipoate-protein ligase B (COG0321; EC 2.3.1.181): ZOBGAL_RS04495 (WP_013992320.1, 239 aa)
  octanoyl-[ACP] + L-lysyl-[protein] = N(6)-octanoyl-L-lysyl-[protein] + holo-[ACP] + H(+)
Not found in this genome: LplA (COG0095)
